Pathway: Galactose metabolism - Spiribacter curvatus
KEGG pathway spiu00052
Organism: Spiribacter curvatus (Prokaryotes > Bacteria > other Gammaproteobacteria > Spiribacter)
The steps and any description are KEGG's general ones. This genome's genes are matched to them by orthology.
Class: Metabolism > Carbohydrate metabolism

## Reactions
- D-Tagatose 6-phosphate <=> D-Tagatose 1,6-bisphosphate. D-Tagatose 6-phosphate + ATP <=> D-Tagatose 1,6-bisphosphate + ADP (R03236, EC 2.7.1.11). Catalysed by ATP-dependent phosphofructokinase / diphosphate-dependent phosphofructokinase: SPICUR_08745.
- alpha-D-Glucose <=> alpha-D-Glucose 6-phosphate. ATP + alpha-D-Glucose <=> ADP + alpha-D-Glucose 6-phosphate (R01786, EC 2.7.1.2). Catalysed by glucokinase: SPICUR_03865.
- D-Glucose 1-phosphate <=> UDP-glucose. UTP + D-Glucose 1-phosphate <=> Diphosphate + UDP-glucose (R00289, EC 2.7.7.9). Catalysed by UTP--glucose-1-phosphate uridylyltransferase: SPICUR_03540.
- D-Glucose 1-phosphate <=> alpha-D-Glucose 6-phosphate (R00959, EC 5.4.2.2). Catalysed by phosphomannomutase / phosphoglucomutase: SPICUR_01160.
